# Flagellar assembly - Tepidibacter aestuarii
KEGG pathway teb02040
Organism: Tepidibacter aestuarii (Prokaryotes > Bacteria > Clostridia > Tepidibacter)
Projected from a reference pathway through KEGG orthologs, so not all of it need apply to this organism.
Class: Cellular Processes > Cell motility

Genes:
fliE (T8CH_2191): Flagellar hook-basal body complex protein FliE [K02408]
fliF (T8CH_2190): Flagellar M-ring protein FliF [K02409]
fliG (T8CH_2189): flagellar motor switching and energizing component [K02410]
fliH (T8CH_2188): Flagellar assembly protein FliH [K02411]
fliI (T8CH_2187): flagellar-specific ATPase subunit of export apparatus [K02412; EC 7.4.2.8]
fliJ (T8CH_2186): Flagellar FliJ protein [K02413]
fliK (T8CH_2184): Flagellar hook-length control protein FliK [K02414]
fliL (T8CH_2178): Flagellar biosynthesis protein fliL [K02415]
fliM (T8CH_2177): flagellar motor switching and energizing component [K02416]
fliY (T8CH_2176): flagellar motor switching and energizing phosphatase [K02417]
fliO (T8CH_2174): Flagellar protein FliO/FliZ [K02418]
fliP (T8CH_2173): component of the flagellar export machinery [K02419]
fliQ (T8CH_2172): component of the flagellar export machinery [K02420]
T8CH_2171: Flagellar biosynthetic protein FliR [K02421]
flhA (T8CH_2169): component of the flagellar export machinery [K02400]
flhB (T8CH_2170): component of the flagellar export machinery [K02401]
flgB (T8CH_2193): Flagellar basal body rod protein FlgB [K02387]
flgC (T8CH_2192): flagellar component of cell-proximal portion of basal-body rod FlgC [K02388]
flgD (T8CH_2183): Flagellar hook capping protein-N-terminal region [K02389]
flgE (T8CH_2182): Flagellar hook protein FlgE [K02390]
flhO (T8CH_0114): Flagellar basal body protein [K02391]
flgG (T8CH_0115): Flagellar basal-body rod protein FlgG [K02392]
flgK (T8CH_0129): Flagellar hook-associated protein 1 [K02396]
flgL (T8CH_0130): flagellar hook-filament junction protein [K02397]
hag (T8CH_0133): flagellin protein [K02406]
T8CH_0162: flagellin [K02406]
T8CH_0152: Flagellar hook-associated protein 2 [K02407]
fliS (T8CH_0153): flagellar assembly protein FliS [K02422]
T8CH_0163: flagellar protein FliS [K02422]
pomA (T8CH_2180): Chemotaxis protein PomA [K02556]
motB (T8CH_2179): Flagellar motor rotation protein MotB [K02557]
flgM (T8CH_0127): anti-sigma factor repressor of sigma(D)-dependent transcription [K02398]
sigA (T8CH_1866): RNA polymerase major sigma-43 factor (sigma-A) [K03086]
rpoN (T8CH_2572): putative RNA polymerase sigma-54 factor [K03092]
sigD (T8CH_2159): RNA polymerase sigma-28 factor (sigma-D) [K02405]
